Tetrahydrofolate interconversion in Syphacia muris

Class: One-carbon metabolism. Proteins placed by automatic annotation (unreviewed entries).

Member: glycine hydroxymethyltransferase (EC 2.1.2.1). Genes: A0A0N5AHL6
  (6R)-5,10-methylene-5,6,7,8-tetrahydrofolate + glycine + H2O = (6S)-5,6,7,8-tetrahydrofolate + L-serine [RHEA:15481]
Member: methylenetetrahydrofolate reductase (NADPH) (EC 1.5.1.53); methylenetetrahydrofolate reductase [NAD(P)H] (EC 1.5.1.20). Genes: A0A0N5AQB0
  (6S)-5-methyl-5,6,7,8-tetrahydrofolate + NADP(+) = (6R)-5,10-methylene-5,6,7,8-tetrahydrofolate + NADPH + H(+) [RHEA:19817]
Member: methenyltetrahydrofolate cyclohydrolase (EC 3.5.4.9); formate--tetrahydrofolate ligase (EC 6.3.4.3). Genes: A0A158R4M2
  (6R)-5,10-methenyltetrahydrofolate + H2O = (6R)-10-formyltetrahydrofolate + H(+) [RHEA:23700]
  (6S)-5,6,7,8-tetrahydrofolate + formate + ATP = (6R)-10-formyltetrahydrofolate + ADP + phosphate [RHEA:20221]
